Organism: Cucumis sativus L.
Source: MapMan bin assignment (PLAZA 5.0)

Genes assigned to this bin (1):
- CsaV3_2G017830

MapMan bin: Protein homeostasis > ubiquitin-proteasome system > ubiquitin-fold protein deconjugation > ubiquitin deconjugation > UBP deubiquitinase activities > deubiquitinase (UBP27)
Identifier: 19.2.3.1.1.12
Parent bin: Protein homeostasis > ubiquitin-proteasome system > ubiquitin-fold protein deconjugation > ubiquitin deconjugation > UBP deubiquitinase activities
